Target: IFIH1
Organism: Homo sapiens
Evidence: text mining, prediction, high-throughput screens or automatic expansion of pathway diagrams; not curated as such by hand
Identifier: Q9BYX4
Protein name: Interferon-induced helicase C domain-containing protein 1

Text-mined or predicted regulation:
- Transcription factors without a cited paper, each regulates transcription of IFIH1: CTCF [ARACNe-GTEx, PAZAR, DoRothEA confidence D]; HNF4A, TAL1, TFAP2C [PAZAR, DoRothEA confidence D]; NFKB1, SPI1, ZEB1 [ENCODE-proximal]; STAT2 [HOCOMOCO, ReMap, DoRothEA confidence C]